Nucleotide metabolism > purines > catabolism > ureidoglycolate amidohydrolase
Triticum turgidum, MapMan bin assignment (PLAZA 5.0)

Identifier: 6.1.5.10
Parent bin: Nucleotide metabolism > purines > catabolism

Genes assigned to this bin (2):
- TRITD5Av1G028080
- TRITD5Bv1G028220
